beta-Alanine metabolism - Macrosteles quadrilineatus (aster leafhopper)
KEGG pathway mqu00410
Organism: Macrosteles quadrilineatus (aster leafhopper) (Eukaryotes > Animals > Insects > other Insecta)
Projected from a reference pathway through KEGG orthologs, so not all of it need apply to this organism.
Class: Metabolism > Metabolism of other amino acids

Pyrimidine degradation, uracil => beta-alanine, thymine => 3-aminoisobutanoate (module M00046, complete in this genome)
1) Uracil <=> 5,6-Dihydrouracil. 5,6-Dihydrouracil + NADP+ <=> Uracil + NADPH + H+ (R00978, EC 1.3.1.2). Catalysed by dihydropyrimidine dehydrogenase (NADP+): su(r) (128999015).
2) 5,6-Dihydrouracil <=> 3-Ureidopropionate. 5,6-Dihydrouracil + H2O <=> 3-Ureidopropionate (R02269, EC 3.5.2.2). Catalysed by dihydropyrimidinase: 128997813, 128998030.
3) 3-Ureidopropionate <=> beta-Alanine. 3-Ureidopropionate + H2O <=> beta-Alanine + CO2 + Ammonia (R00905, EC 3.5.1.6). Catalysed by beta-ureidopropionase: 128994491, 128994854.
4) New starting compound: Thymine => (R)-5,6-Dihydrothymine. (R)-5,6-Dihydrothymine + NADP+ <=> Thymine + NADPH + H+ (R01415, EC 1.3.1.2). Catalysed by dihydropyrimidine dehydrogenase (NADP+): su(r).
5) (R)-5,6-Dihydrothymine => (R)-3-Ureidoisobutyrate. (R)-5,6-Dihydrothymine + H2O <=> (R)-3-Ureidoisobutyrate (R03055, EC 3.5.2.2). Catalysed by dihydropyrimidinase: 128997813, 128998030.
6) (R)-3-Ureidoisobutyrate => (R)-3-Amino-2-methylpropanoate. (R)-3-Ureidoisobutyrate + H2O <=> (R)-3-Amino-2-methylpropanoate + CO2 + Ammonia (R04666, EC 3.5.1.6). Catalysed by beta-ureidopropionase: 128994491, 128994854.

Malonate semialdehyde pathway, propanoyl-CoA => acetyl-CoA (module M00013, partly present)
1) Propanoyl-CoA <=> Propenoyl-CoA. Electron-transferring flavoprotein + Propanoyl-CoA <=> Reduced electron-transferring flavoprotein + Propenoyl-CoA (R04432, EC 1.3.8.1). Catalysed by butyryl-CoA dehydrogenase: 128998100, 128998176.
2) Propenoyl-CoA <=> 3-Hydroxypropionyl-CoA. 3-Hydroxypropionyl-CoA <=> Propenoyl-CoA + H2O (R03045, EC 4.2.1.17). Catalysed by enoyl-CoA hydratase: 129002562, 129004155; enoyl-CoA hydratase / long-chain 3-hydroxyacyl-CoA dehydrogenase: Mtpalpha (129000982).
3) 3-Hydroxypropionyl-CoA <=> 3-Hydroxypropanoate. 3-Hydroxypropanoate + CoA <=> 3-Hydroxypropionyl-CoA + H2O (R03158, EC 3.1.2.4). Catalysed by 3-hydroxyisobutyryl-CoA hydrolase: 128993309, 129003687.
4) 3-Hydroxypropanoate <=> 3-Oxopropanoate. Reaction R01608. No gene is listed for this step.
5) 3-Oxopropanoate => Acetyl-CoA. 3-Oxopropanoate + CoA + NAD+ <=> Acetyl-CoA + CO2 + NADH + H+ (R00705, EC 1.2.1.18, 1.2.1.27). Catalysed by malonate-semialdehyde dehydrogenase (acetylating) / methylmalonate-semialdehyde dehydrogenase: 128985503. Alternatively: 3-Oxopropanoate + CoA + NADP+ <=> Acetyl-CoA + CO2 + NADPH + H+ (R00706, EC 1.2.1.18). Catalysed by malonate-semialdehyde dehydrogenase (acetylating) / methylmalonate-semialdehyde dehydrogenase: 128985503.

Further reactions
  beta-Alanine <=> 3-Oxopropanoate. beta-Alanine + 2-Oxoglutarate <=> 3-Oxopropanoate + L-Glutamate (R00908, EC 2.6.1.19). Catalysed by 4-aminobutyrate aminotransferase / (S)-3-amino-2-methylpropionate transaminase: 128990287, 128990298.
  Carnosine => beta-Alanine + L-Histidine. Carnosine + H2O <=> beta-Alanine + L-Histidine (R01166, EC 3.4.13.18). Catalysed by cytosolic nonspecific dipeptidase: Cndp2 (128995019), 128996959.
  L-Aspartate => beta-Alanine. L-Aspartate <=> beta-Alanine + CO2 (R00489, EC 4.1.1.11). Catalysed by sulfinoalanine decarboxylase / aspartate 1-decarboxylase: 128991450, 129002522, 129004117.
  Malonyl-CoA => Acetyl-CoA. Malonyl-CoA <=> Acetyl-CoA + CO2 (R00233, EC 4.1.1.9). Catalysed by malonyl-CoA decarboxylase: 128992287, 128995481.
  Spermine => Spermidine + 3-Aminopropanal. Spermine + Oxygen + H2O <=> Spermidine + 3-Aminopropanal + Hydrogen peroxide (R09076, EC 1.5.3.16). Catalysed by spermine oxidase: 128986985.
  3-Aminopropanal => beta-Alanine. 3-Aminopropanal + NAD+ + H2O <=> beta-Alanine + NADH + H+ (R00904, EC 1.2.1.3, 1.2.1.5). Catalysed by aldehyde dehydrogenase (NAD+): Aldh (128983244), 128983246; aldehyde dehydrogenase (NAD(P)+): 128996404, 128996480; aldehyde dehydrogenase family 7 member A1: Aldh7A1 (128983319).
  4-Aminobutyraldehyde => 4-Aminobutanoate. 4-Aminobutyraldehyde + NAD+ + H2O <=> 4-Aminobutanoate + NADH + H+ (R02549, EC 1.2.1.3). Catalysed by aldehyde dehydrogenase (NAD+): Aldh, 128983246; aldehyde dehydrogenase family 7 member A1: Aldh7A1.

Other genes on the map
  128982747: peroxisomal acyl-coenzyme
  128983063: peroxisomal acyl-coenzyme
  128983139: peroxisomal acyl-coenzyme
  128989308: peroxisomal acyl-coenzyme
  ACOX1 (128990328): probable peroxisomal acyl-coenzyme
  128990897: peroxisomal acyl-coenzyme
  128991093: peroxisomal acyl-coenzyme

Modules complete in this genome
  Pyrimidine degradation, uracil => beta-alanine, thymine => 3-aminoisobutanoate (M00046)
